GDP-L-fucose biosynthesis via de novo pathway in Streptomyces mobaraensis

Class: Nucleotide-sugar biosynthesis. Proteins placed by automatic annotation (unreviewed entries).

Sub-pathway: GDP-L-fucose from GDP-alpha-D-mannose
Step 2 of 2: GDP-L-fucose synthase (EC 1.1.1.271). Genes: fcl (FRZ00_20200, A0A5N5W4V9)
  GDP-beta-L-fucose + NADP(+) = GDP-4-dehydro-alpha-D-rhamnose + NADPH + H(+) [RHEA:18885]
